Organism: Zea mays NC350
Source: MaizeGDB_E2P2_NC350 E2P2 pathway table (computationally predicted pathway/genome database)

Reaction steps:
1. (2E,6E)-farnesyl diphosphate + 5 3-methylbut-3-en-1-yl diphosphate => all-trans-octaprenyl diphosphate + 5 diphosphate (EC 2.5.1.90)
   enzyme: all-trans-octaprenyl-diphosphate synthase, encoded by Zm00036ab306180

Genes (1): Zm00036ab306180

This is the pathway octaprenyl diphosphate biosynthesis

Identifier: PWY-5783
Pathway class: All-trans Polyprenyl Diphosphate Biosynthesis
Linked pathways: all-trans-octaprenyl diphosphate -> demethylmenaquinol-8 biosynthesis I; (2E,6E)-farnesyl diphosphate -> trans, trans-farnesyl diphosphate biosynthesis; all-trans-octaprenyl diphosphate -> demethylmenaquinol-8 biosynthesis I -> ubiquinol-8 biosynthesis (early decarboxylation)
Evidence in the reference record: experimental

Summary (from the reference record of this pathway):
In this pathway multiple units of isopentenyl diphosphate (IPP) undergo a series of polymerizations to form a polyisoprenoid chain.

The sequential addition of isoprenyl units to (2E,6E)-farnesyl diphosphate is performed by polyprenyl diphosphate synthase enzymes such as the Escherichia coli enzyme octaprenyl diphosphate synthase.

Additional isoprenoid units are added to a maximal length that is determined by the specific enzyme. Most organisms generate polyprenyl chains of predominantly one length. Once completed, the polyprenyl chain is incorporated into other molecules, such as quinones. The enzyme that attaches the polyprenyl chain to the quinone precursor molecule does not have a preference towards a particular length. Thus, the length of the polyprenyl chain in the mature quinone molecule is determined by the predominant polyprenyl diphosphate synthase enzyme of the organism.

In most organisms there is one type of a predominant quinone, with a specific polyprenyl chain length. However, most organisms also have minor amounts of quinones with a different polyprenyl chain length. Quinones containing chains of 8 prenyl units are found in all kingdoms of life. They are particularly common among the Archaea (in the form of menaquinone-8) and the Enterobacteriaceae. For a review detailing the distribution of polyprenyl chain length in different bacteria, see [PMID 7022156].

In Escherichia coli K-12 the initial addition of two isoprenyl units to form (2E,6E)-farnesyl diphosphate is catalyzed by geranyl diphosphate synthase / farnesyl diphosphate synthase, encoded by ispA. Additional isoprenoid units are added sequentially to a maximal length of 8 units by octaprenyl diphosphate synthase, encoded by ispB.
